L-proline biosynthesis in Aspergillus calidoustus

Class: Amino-acid biosynthesis. Proteins placed by automatic annotation (unreviewed entries).

Sub-pathway: L-glutamate 5-semialdehyde from L-glutamate
Step 2 of 2: glutamate-5-semialdehyde dehydrogenase (EC 1.2.1.41). Genes: ASPCAL01137 (A0A0U5GLG3)
  L-glutamate 5-semialdehyde + phosphate + NADP(+) = L-glutamyl 5-phosphate + NADPH + H(+) [RHEA:19541]

Sub-pathway: L-glutamate 5-semialdehyde from L-ornithine
Step 1 of 1: ornithine aminotransferase (EC 2.6.1.13). Genes: ASPCAL06232 (A0A0U5G427)
  a 2-oxocarboxylate + L-ornithine = L-glutamate 5-semialdehyde + an L-alpha-amino acid [RHEA:13877]

Sub-pathway: L-proline from L-glutamate 5-semialdehyde
Step 1 of 1: pyrroline-5-carboxylate reductase (EC 1.5.1.2). Genes: ASPCAL11794 (A0A0U5GBN0)
  L-proline + NADP(+) = (S)-1-pyrroline-5-carboxylate + NADPH + 2 H(+) [RHEA:14109]
